Organism: Kineobactrum salinum M2, genome GCF_010669285.1 (Gammaproteobacteria); 7 of 10 orthologous groups of one pathway present.

- AcoB, Pyruvate/2-oxoglutarate/acetoin dehydrogenase complex, dehydrogenase (E1) component, beta subunit (COG0022; EC 1.2.4.1): G3T16_RS03545 (WP_197911871.1, 361 aa), G3T16_RS09605 (WP_163494982.1, 320 aa), G3T16_RS10495 (WP_232059364.1, 645 aa), G3T16_RS16995 (WP_232059396.1, 157 aa)
  N(6)-[(R)-lipoyl]-L-lysyl-[protein] + pyruvate + H(+) = N(6)-[(R)-S(8)-acetyldihydrolipoyl]-L-lysyl-[protein] + CO2
- AceF, Pyruvate/2-oxoglutarate dehydrogenase complex, dihydrolipoamide acyltransferase (E2) component (COG0508; EC 2.3.1.12): G3T16_RS02160 (WP_163493634.1, 419 aa), G3T16_RS03550 (WP_163493860.1, 458 aa), G3T16_RS05750 (WP_163494224.1, 251 aa), G3T16_RS09610 (WP_163494985.1, 391 aa), G3T16_RS13695 (WP_163495736.1, 591 aa), G3T16_RS17000 (WP_163496270.1, 75 aa), G3T16_RS20450 (WP_269473250.1, 61 aa)
  N(6)-[(R)-dihydrolipoyl]-L-lysyl-[protein] + acetyl-CoA = N(6)-[(R)-S(8)-acetyldihydrolipoyl]-L-lysyl-[protein] + CoA
- PorA, Pyruvate:ferredoxin oxidoreductase or related 2-oxoacid:ferredoxin oxidoreductase, alpha subunit (COG0674; EC 1.2.7.1): G3T16_RS02250 (WP_163493649.1, 619 aa)
  2 oxidized [2Fe-2S]-[ferredoxin] + pyruvate + CoA = 2 reduced [2Fe-2S]-[ferredoxin] + acetyl-CoA + CO2 + H(+)
- PorB, Pyruvate:ferredoxin oxidoreductase or related 2-oxoacid:ferredoxin oxidoreductase, beta subunit (COG1013; EC 1.2.7.1): G3T16_RS02245 (WP_163493648.1, 350 aa)
  2 oxidized [2Fe-2S]-[ferredoxin] + pyruvate + CoA = 2 reduced [2Fe-2S]-[ferredoxin] + acetyl-CoA + CO2 + H(+)
- PorG, Pyruvate:ferredoxin oxidoreductase or related 2-oxoacid:ferredoxin oxidoreductase, gamma subunit (COG1014; EC 1.2.7.1): G3T16_RS02250 (WP_163493649.1, 619 aa), G3T16_RS03010 (WP_163493770.1, 524 aa), G3T16_RS17340 (WP_163496322.1, 1187 aa), G3T16_RS22000 (WP_232059090.1, 430 aa), G3T16_RS22110 (WP_232059133.1, 444 aa)
  2 oxidized [2Fe-2S]-[ferredoxin] + pyruvate + CoA = 2 reduced [2Fe-2S]-[ferredoxin] + acetyl-CoA + CO2 + H(+)
- AcoA, TPP-dependent pyruvate or acetoin dehydrogenase subunit alpha (COG1071; EC 1.2.4.1): G3T16_RS03540 (WP_163493859.1, 418 aa), G3T16_RS09600 (WP_269473297.1, 236 aa), G3T16_RS10495 (WP_232059364.1, 645 aa), G3T16_RS16990 (WP_163496269.1, 324 aa)
  N(6)-[(R)-lipoyl]-L-lysyl-[protein] + pyruvate + H(+) = N(6)-[(R)-S(8)-acetyldihydrolipoyl]-L-lysyl-[protein] + CO2
- AceE, Pyruvate dehydrogenase complex, dehydrogenase (E1) component (COG2609; EC 1.2.4.1): G3T16_RS13690 (WP_163495735.1, 883 aa)
  N(6)-[(R)-lipoyl]-L-lysyl-[protein] + pyruvate + H(+) = N(6)-[(R)-S(8)-acetyldihydrolipoyl]-L-lysyl-[protein] + CO2
Not found in this genome: PorD (COG1144), PflD (COG1882), PDC1 (COG3961)

Pathway or system: Pyruvate oxidation.
